L-tryptophan biosynthesis in Tilletiopsis washingtonensis

Class: Amino-acid biosynthesis. Proteins placed by automatic annotation (unreviewed entries).

Sub-pathway: L-tryptophan from chorismate
Step 4 of 5: indole-3-glycerol-phosphate synthase (EC 4.1.1.48); phosphoribosylanthranilate isomerase (EC 5.3.1.24); anthranilate synthase (EC 4.1.3.27). Genes: FA09DRAFT_337307 (A0A316ZFL4)
  1-(2-carboxyphenylamino)-1-deoxy-D-ribulose 5-phosphate + H(+) = (1S,2R)-1-C-(indol-3-yl)glycerol 3-phosphate + CO2 + H2O [RHEA:23476]
  N-(5-phospho-beta-D-ribosyl)anthranilate = 1-(2-carboxyphenylamino)-1-deoxy-D-ribulose 5-phosphate [RHEA:21540]
  chorismate + L-glutamine = anthranilate + pyruvate + L-glutamate + H(+) [RHEA:21732]
Step 5 of 5: tryptophan synthase (EC 4.2.1.20). Genes: FA09DRAFT_330678 (A0A316Z5G9)
  (1S,2R)-1-C-(indol-3-yl)glycerol 3-phosphate + L-serine = D-glyceraldehyde 3-phosphate + L-tryptophan + H2O [RHEA:10532]
